Pyrimidine metabolism - Mycolicibacter heraklionensis
KEGG pathway mher00240
Organism: Mycolicibacter heraklionensis (Prokaryotes > Bacteria > Actinomycetota > Mycolicibacter)
Genes are placed on KEGG's reference pathway by orthology. The organism may not use every step.
Class: Metabolism > Nucleotide metabolism

## Pyrimidine deoxyribonucleotide biosynthesis, UDP => dTTP (module M00938, complete in this genome)
1. UDP => dUDP. dUDP + Thioredoxin disulfide + H2O <=> Thioredoxin + UDP (R02018, EC 1.17.4.1). Catalysed by ribonucleoside-diphosphate reductase alpha chain: nrdE (K3U94_15975); ribonucleoside-diphosphate reductase beta chain: nrdF (K3U94_15925).
2. dUDP <=> dUTP. ATP + dUDP <=> ADP + dUTP (R02331, EC 2.7.4.6). Catalysed by nucleoside-diphosphate kinase: ndk (K3U94_08020).
3. dUTP => dUMP. dUTP + H2O <=> dUMP + Diphosphate (R02100, EC 3.6.1.23). Catalysed by dUTP diphosphatase: dut (K3U94_13815).
4. dUMP => dTMP. dUMP + 5,10-Methylenetetrahydrofolate <=> Dihydrofolate + dTMP (R02101, EC 2.1.1.45). Catalysed by thymidylate synthase: K3U94_14180. Alternatively: 5,10-Methylenetetrahydrofolate + dUMP + NADPH + H+ <=> Tetrahydrofolate + dTMP + NADP+ (R06613, EC 2.1.1.148). Catalysed by thymidylate synthase (FAD): thyX (K3U94_14120).
5. dTMP => dTDP. ATP + dTMP <=> ADP + dTDP (R02094, EC 2.7.4.9). Catalysed by dTMP kinase: K3U94_16960.
6. dTDP <=> dTTP. ATP + dTDP <=> ADP + dTTP (R02093, EC 2.7.4.6). Catalysed by nucleoside-diphosphate kinase: ndk.

## Pyrimidine ribonucleotide biosynthesis, UMP => UDP/UTP,CDP/CTP (module M00052, complete in this genome)
1. UMP <=> UDP. ATP + UMP <=> ADP + UDP (R00158, EC 2.7.4.22). Catalysed by uridylate kinase: pyrH (K3U94_14805).
2. UDP <=> UTP. ATP + UDP <=> ADP + UTP (R00156, EC 2.7.4.6). Catalysed by nucleoside-diphosphate kinase: ndk.
3. UTP => CTP. ATP + UTP + Ammonia <=> ADP + Orthophosphate + CTP (R00571, EC 6.3.4.2). Catalysed by CTP synthase: K3U94_10505. Alternatively: ATP + UTP + L-Glutamine + H2O <=> ADP + Orthophosphate + CTP + L-Glutamate (R00573, EC 6.3.4.2). Catalysed by CTP synthase: K3U94_10505.
4. CTP <=> CDP. ATP + CDP <=> ADP + CTP (R00570, EC 2.7.4.6). Catalysed by nucleoside-diphosphate kinase: ndk.

## Deoxyribonucleotide biosynthesis, ADP/GDP/CDP/UDP => dATP/dGTP/dCTP/dUTP (module M00053, complete in this genome)
1. ADP => dADP. dADP + Thioredoxin disulfide + H2O <=> Thioredoxin + ADP (R02017, EC 1.17.4.1). Catalysed by ribonucleoside-diphosphate reductase alpha chain: nrdE; ribonucleoside-diphosphate reductase beta chain: nrdF.
2. dADP => dATP. ATP + dADP <=> ADP + dATP (R01137, EC 2.7.4.6). Catalysed by nucleoside-diphosphate kinase: ndk.
3. New starting compound: GDP => dGDP. dGDP + Thioredoxin disulfide + H2O <=> GDP + Thioredoxin (R02019, EC 1.17.4.1). Catalysed by ribonucleoside-diphosphate reductase alpha chain: nrdE; ribonucleoside-diphosphate reductase beta chain: nrdF.
4. dGDP => dGTP. ATP + dGDP <=> ADP + dGTP (R01857, EC 2.7.4.6). Catalysed by nucleoside-diphosphate kinase: ndk.
5. New starting compound: CDP => dCDP. dCDP + Thioredoxin disulfide + H2O <=> Thioredoxin + CDP (R02024, EC 1.17.4.1). Catalysed by ribonucleoside-diphosphate reductase alpha chain: nrdE; ribonucleoside-diphosphate reductase beta chain: nrdF.
6. dCDP <=> dCTP. ATP + dCDP <=> ADP + dCTP (R02326, EC 2.7.4.6). Catalysed by nucleoside-diphosphate kinase: ndk.
7. New starting compound: UDP => dUDP. Reaction R02018 (nrdE, nrdF), as in step 1 of module M00938.
8. dUDP <=> dUTP. Reaction R02331 (ndk), as in step 2 of module M00938.

## De novo pyrimidine biosynthesis, glutamine (+ PRPP) => UMP (module M00051, partly present)
1. L-Glutamine => Carbamoyl phosphate. 2 ATP + L-Glutamine + HCO3- + H2O <=> 2 ADP + Orthophosphate + L-Glutamate + Carbamoyl phosphate (R00575, EC 6.3.5.5). Catalysed by carbamoyl-phosphate synthase large subunit: carB (K3U94_13090); carbamoyl-phosphate synthase small subunit: carA (K3U94_13095).
2. Carbamoyl phosphate => N-Carbamoyl-L-aspartate. Carbamoyl phosphate + L-Aspartate <=> Orthophosphate + N-Carbamoyl-L-aspartate (R01397, EC 2.1.3.2). Catalysed by aspartate carbamoyltransferase catalytic subunit: K3U94_13110.
3. N-Carbamoyl-L-aspartate <=> (S)-Dihydroorotate. (S)-Dihydroorotate + H2O <=> N-Carbamoyl-L-aspartate (R01993, EC 3.5.2.3). Catalysed by dihydroorotase: K3U94_13105.
4. (S)-Dihydroorotate <=> Orotate. (S)-Dihydroorotate + Quinone <=> Orotate + Hydroquinone (R01868, EC 1.3.5.2). Catalysed by dihydroorotate dehydrogenase: K3U94_09980.
5. Orotate + 5-Phospho-alpha-D-ribose 1-diphosphate <=> Orotidine 5'-phosphate. Orotidine 5'-phosphate + Diphosphate <=> Orotate + 5-Phospho-alpha-D-ribose 1-diphosphate (R01870, EC 2.4.2.10). Catalysed by orotate phosphoribosyltransferase: pyrE (K3U94_02050).
6. Orotidine 5'-phosphate => UMP. Orotidine 5'-phosphate <=> UMP + CO2 (R00965, EC 4.1.1.23). Catalysed by orotidine-5'-phosphate decarboxylase: pyrF (K3U94_13085).

## Further reactions
* Uracil => UMP. UMP + Diphosphate <=> Uracil + 5-Phospho-alpha-D-ribose 1-diphosphate (R00966, EC 2.4.2.9). Catalysed by uracil phosphoribosyltransferase: upp (K3U94_17665); pyrimidine operon attenuation protein / uracil phosphoribosyltransferase: pyrR (K3U94_13115).
* Uracil <=> Pseudouridine 5'-phosphate. Uracil + D-Ribose 5-phosphate <=> Pseudouridine 5'-phosphate + H2O (R01055, EC 4.2.1.70). Catalysed by pseudouridylate synthase: K3U94_06475.
* dUMP => dUDP. ATP + dUMP <=> ADP + dUDP (R02098, EC 2.7.4.9). Catalysed by dTMP kinase: K3U94_16960.
* Deoxyuridine <=> Uracil. Deoxyuridine + Orthophosphate <=> Uracil + 2-Deoxy-D-ribose 1-phosphate (R02484, EC 2.4.2.4). Catalysed by thymidine phosphorylase: K3U94_17700.
* Thymidine <=> Thymine + 2-Deoxy-D-ribose 1-phosphate. Thymidine + Orthophosphate <=> Thymine + 2-Deoxy-D-ribose 1-phosphate (R01570, EC 2.4.2.4). Catalysed by thymidine phosphorylase: K3U94_17700.
* dTTP => dTMP. dTTP + H2O <=> dTMP + Diphosphate (R11323, EC 3.6.1.9, 3.6.1.-). Catalysed by nucleoside triphosphate diphosphatase: K3U94_05395; nucleoside triphosphate pyrophosphatase: K3U94_17190.
* UTP => UMP. UTP + H2O <=> UMP + Diphosphate (R00662, EC 3.6.1.9, 3.6.1.-). Catalysed by nucleoside triphosphate diphosphatase: K3U94_05395; nucleoside triphosphate pyrophosphatase: K3U94_17190.
* CTP => CMP. CTP + H2O <=> CMP + Diphosphate (R00515, EC 3.6.1.9, 3.6.1.-). Catalysed by nucleoside triphosphate diphosphatase: K3U94_05395; nucleoside triphosphate pyrophosphatase: K3U94_17190.
* CMP <=> CDP. ATP + CMP <=> ADP + CDP (R00512, EC 2.7.4.25). Catalysed by CMP/dCMP kinase: cmk (K3U94_10545).
* dCMP <=> dCDP. ATP + dCMP <=> ADP + dCDP (R01665, EC 2.7.4.25). Catalysed by CMP/dCMP kinase: cmk.
* 2'-Deoxy-5-hydroxymethylcytidine-5'-diphosphate => 2'-Deoxy-5-hydroxymethylcytidine-5'-triphosphate. 2'-Deoxy-5-hydroxymethylcytidine-5'-diphosphate + ATP <=> 2'-Deoxy-5-hydroxymethylcytidine-5'-triphosphate + ADP (R00139, EC 2.7.4.6). Catalysed by nucleoside-diphosphate kinase: ndk.
* Deoxycytidine => Deoxyuridine. Deoxycytidine + H2O <=> Deoxyuridine + Ammonia (R02485, EC 3.5.4.5). Catalysed by cytidine deaminase: K3U94_17705.
* dCTP => dUTP. dCTP + H2O <=> dUTP + Ammonia (R02325, EC 3.5.4.13). Catalysed by dCTP deaminase: dcd (K3U94_01860).
* Cytidine => Uridine. Cytidine + H2O <=> Uridine + Ammonia (R01878, EC 3.5.4.5). Catalysed by cytidine deaminase: K3U94_17705.

## Modules complete in this genome
* Pyrimidine ribonucleotide biosynthesis, UMP => UDP/UTP,CDP/CTP (M00052)
* Deoxyribonucleotide biosynthesis, ADP/GDP/CDP/UDP => dATP/dGTP/dCTP/dUTP (M00053)
* Pyrimidine deoxyribonucleotide biosynthesis, UDP => dTTP (M00938)
